L-histidine biosynthesis in Neisseria dentiae

Class: Amino-acid biosynthesis. Proteins placed by automatic annotation (unreviewed entries).

Sub-pathway: L-histidine from 5-phospho-alpha-D-ribose 1-diphosphate
Step 1 of 9: ATP phosphoribosyltransferase (EC 2.4.2.17). Genes: hisG (BWD09_02390, A0A1X3DFZ6)
  1-(5-phospho-beta-D-ribosyl)-ATP + diphosphate = 5-phospho-alpha-D-ribose 1-diphosphate + ATP [RHEA:18473]
Step 2 of 9: phosphoribosyl-ATP diphosphatase (EC 3.6.1.31). Genes: hisE (BWD09_10160, A0A1X3D487)
  1-(5-phospho-beta-D-ribosyl)-ATP + H2O = 1-(5-phospho-beta-D-ribosyl)-5'-AMP + diphosphate + H(+) [RHEA:22828]
Step 3 of 9: phosphoribosyl-AMP cyclohydrolase (EC 3.5.4.19); phosphoribosyl-ATP diphosphatase (EC 3.6.1.31). Genes: hisI (BWD09_10165, A0A1X3D520)
  1-(5-phospho-beta-D-ribosyl)-5'-AMP + H2O = 1-(5-phospho-beta-D-ribosyl)-5-[(5-phospho-beta-D-ribosylamino)methylideneamino]imidazole-4-carboxamide [RHEA:20049]
  1-(5-phospho-beta-D-ribosyl)-ATP + H2O = 1-(5-phospho-beta-D-ribosyl)-5'-AMP + diphosphate + H(+) [RHEA:22828]
Step 4 of 9: 1-(5-phosphoribosyl)-5-[(5-phosphoribosylamino)methylideneamino]imidazole-4-carboxamide isomerase (EC 5.3.1.16). Genes: hisA (BWD09_06410, A0A1X3DBI6)
  1-(5-phospho-beta-D-ribosyl)-5-[(5-phospho-beta-D-ribosylamino)methylideneamino]imidazole-4-carboxamide = 5-[(5-phospho-1-deoxy-D-ribulos-1-ylimino)methylamino]-1-(5-phospho-beta-D-ribosyl)imidazole-4-carboxamide [RHEA:15469]
Step 5 of 9: imidazole glycerol-phosphate synthase (EC 4.3.2.10). Genes: hisF (BWD09_06395, A0A1X3DAX7)
  5-[(5-phospho-1-deoxy-D-ribulos-1-ylimino)methylamino]-1-(5-phospho-beta-D-ribosyl)imidazole-4-carboxamide + L-glutamine = D-erythro-1-(imidazol-4-yl)glycerol 3-phosphate + 5-amino-1-(5-phospho-beta-D-ribosyl)imidazole-4-carboxamide + L-glutamate + H(+) [RHEA:24793]
Step 5 of 9: imidazole glycerol-phosphate synthase (EC 4.3.2.10); glutaminase (EC 3.5.1.2). Genes: hisH (BWD09_06415, A0A1X3DAB5)
  5-[(5-phospho-1-deoxy-D-ribulos-1-ylimino)methylamino]-1-(5-phospho-beta-D-ribosyl)imidazole-4-carboxamide + L-glutamine = D-erythro-1-(imidazol-4-yl)glycerol 3-phosphate + 5-amino-1-(5-phospho-beta-D-ribosyl)imidazole-4-carboxamide + L-glutamate + H(+) [RHEA:24793]
  L-glutamine + H2O = L-glutamate + NH4(+) [RHEA:15889]
Step 6 of 9: imidazoleglycerol-phosphate dehydratase (EC 4.2.1.19). Genes: hisB (BWD09_08715, A0A1X3D743)
  D-erythro-1-(imidazol-4-yl)glycerol 3-phosphate = 3-(imidazol-4-yl)-2-oxopropyl phosphate + H2O [RHEA:11040]
Step 7 of 9: histidinol-phosphate transaminase (EC 2.6.1.9). Genes: hisC (BWD09_08710, A0A1X3D7P0)
  L-histidinol phosphate + 2-oxoglutarate = 3-(imidazol-4-yl)-2-oxopropyl phosphate + L-glutamate [RHEA:23744]
Step 9 of 9: histidinol dehydrogenase (EC 1.1.1.23). Genes: hisD (BWD09_02375, A0A1X3DFE2)
  L-histidinol + 2 NAD(+) + H2O = L-histidine + 2 NADH + 3 H(+) [RHEA:20641]

Not placed at a step:
Other members. Genes: hisZ (BWD09_08535, A0A1X3D6Y6)
